Purine synthesis in Enterococcus faecalis ERR1203927
Subsystem of AGORA2 Enterococcus faecalis ERR1203927, a genome-scale metabolic model of Enterococcus faecalis ERR1203927, version 2.01. It holds 11 reactions and 13 genes.

1. adenylsuccinate lyase, EC 4.3.2.2
   N6-(1,2-Dicarboxyethyl)-AMP <=> AMP + Fumarate  (cytosol)
   Genes: ERR1203927.contigs.RAST.CDS.2747

2. adenylosuccinate lyase, EC 4.3.2.2
   (S)-2-[5-Amino-1-(5-phospho-D-ribosyl)imidazole-4-carboxamido]succinate <=> 5-Amino-1-(5-Phospho-D-ribosyl)imidazole-4-carboxamide + Fumarate  (cytosol)
   Genes: ERR1203927.contigs.RAST.CDS.2747

3. Phosphoribosylaminoimidazolecarboxamide Formyltransferase, EC 2.1.2.3
   10-Formyltetrahydrofolate + 5-Amino-1-(5-Phospho-D-ribosyl)imidazole-4-carboxamide <=> 5-Formamido-1-(5-phospho-D-ribosyl)imidazole-4-carboxamide + 5,6,7,8-Tetrahydrofolate  (cytosol)
   Genes: ERR1203927.contigs.RAST.CDS.1612 and ERR1203927.contigs.RAST.CDS.1612

4. IMP Cyclohydrolase, EC 2.1.2.3, 3.5.4.10
   Water + IMP <=> 5-Formamido-1-(5-phospho-D-ribosyl)imidazole-4-carboxamide  (cytosol)
   Genes: ERR1203927.contigs.RAST.CDS.1612 and ERR1203927.contigs.RAST.CDS.1612

5. Glutamine Phosphoribosyldiphosphate Amidotransferase, EC 2.4.2.14
   L-glutamine + Water + 5-Phospho-alpha-D-ribose 1-diphosphate => L-glutamate + Diphosphate + 5-Phospho-beta-D-ribosylamine  (cytosol)
   Genes: ERR1203927.contigs.RAST.CDS.1615

6. phosphoribosylglycinamide synthetase, EC 6.3.4.13
   ATP + Glycine + 5-Phospho-beta-D-ribosylamine => ADP + N1-(5-Phospho-D-ribosyl)glycinamide + proton + hydrogenphosphate  (cytosol)
   Genes: ERR1203927.contigs.RAST.CDS.1611

7. phosphoribosylglycinamide formyltransferase, irreversible, EC 2.1.2.2
   10-Formyltetrahydrofolate + N1-(5-Phospho-D-ribosyl)glycinamide => N2-Formyl-N1-(5-phospho-D-ribosyl)glycinamide + proton + 5,6,7,8-Tetrahydrofolate  (cytosol)
   Genes: ERR1203927.contigs.RAST.CDS.1613

8. Phosphoribosylformylglycinamidine Synthase, EC 6.3.5.3
   ATP + N2-Formyl-N1-(5-phospho-D-ribosyl)glycinamide + L-glutamine + Water => ADP + 2-(Formamido)-N1-(5-phospho-D-ribosyl)acetamidine + L-glutamate + proton + hydrogenphosphate  (cytosol)
   Genes: ERR1203927.contigs.RAST.CDS.1616 and ERR1203927.contigs.RAST.CDS.1618 and ERR1203927.contigs.RAST.CDS.1617

9. phosphoribosylaminoimidazole synthase, EC 6.3.3.1
   ATP + 2-(Formamido)-N1-(5-phospho-D-ribosyl)acetamidine => ADP + 5-amino-1-(5-phospho-D-ribosyl)imidazole + 2 proton + hydrogenphosphate  (cytosol)
   Genes: ERR1203927.contigs.RAST.CDS.1614

10. Phosphoribosylaminoimidazole carboxylase, EC 4.1.1.21
   5-amino-1-(5-phospho-D-ribosyl)imidazole + ATP + Bicarbonate => 5-amino-1-(5-phospho-D-ribosyl)imidazole-4-carboxylate + ADP + proton + hydrogenphosphate  (cytosol)
   Genes: ERR1203927.contigs.RAST.CDS.1621 and (ERR1203927.contigs.RAST.CDS.2746 or ERR1203927.contigs.RAST.CDS.1620)

11. phosphoribosylaminoimidazolesuccinocarboxamide synthase, EC 6.3.2.6
   5-amino-1-(5-phospho-D-ribosyl)imidazole-4-carboxylate + L-aspartate + ATP => (S)-2-[5-Amino-1-(5-phospho-D-ribosyl)imidazole-4-carboxamido]succinate + ADP + proton + hydrogenphosphate  (cytosol)
   Genes: ERR1203927.contigs.RAST.CDS.1619

Genes: ERR1203927.contigs.RAST.CDS.2747, ERR1203927.contigs.RAST.CDS.1612, ERR1203927.contigs.RAST.CDS.1621, ERR1203927.contigs.RAST.CDS.2746, ERR1203927.contigs.RAST.CDS.1620, ERR1203927.contigs.RAST.CDS.1613, ERR1203927.contigs.RAST.CDS.1615, ERR1203927.contigs.RAST.CDS.1611, ERR1203927.contigs.RAST.CDS.1614, ERR1203927.contigs.RAST.CDS.1619, ERR1203927.contigs.RAST.CDS.1616, ERR1203927.contigs.RAST.CDS.1618, ERR1203927.contigs.RAST.CDS.1617